LPS O-antigen biosynthesis in Marinobacter manganoxydans MnI7-9

Class: Bacterial outer membrane biogenesis. Proteins placed by automatic annotation (unreviewed entries).

Member: dTDP-4-dehydrorhamnose reductase (EC 1.1.1.133). Genes: KYE_18693 (G6YXR8)
  dTDP-beta-L-rhamnose + NADP(+) = dTDP-4-dehydro-beta-L-rhamnose + NADPH + H(+) [RHEA:21796]
